Heparan sulfate biosynthesis in Mytilus galloprovincialis

Class: Glycan metabolism. Proteins placed by automatic annotation (unreviewed entries).

Member: protein xylosyltransferase (EC 2.4.2.26). Genes: MGAL_10B087070 (A0A8B6F3W3)
  L-seryl-[protein] + UDP-alpha-D-xylose = 3-O-(beta-D-xylosyl)-L-seryl-[protein] + UDP + H(+) [RHEA:50192]
Other members. Genes: MGAL_10B074021 (A0A8B6DDE8)
